# Lipid metabolism > galactolipid and sulfolipid biosynthesis > UDP-sulfoquinovose:DAG sulfoquinovosyltransferase

Organism: Secale cereale
Source: MapMan bin assignment (PLAZA 5.0)

Genes assigned to this bin (3):
- GWHGASIY008518
- GWHGASIY013086
- GWHGASIY038474

Identifier: 5.3.7
Parent bin: Lipid metabolism > galactolipid and sulfolipid biosynthesis
